EMBL GEMs Gloeobacter kilaueensis JS1: 4 hydroxyphenylacetate catabolism
Organism: Gloeobacter kilaueensis JS1
4 reactions and 2 genes.
The model file names no subsystems; reactions are grouped by the subsystem or pathway that their identifiers have in BiGG, VMH, KEGG or MetaCyc, so a group may be only a fragment of its pathway.

1. 4 hydroxyphenylacetate 3 monooxygenase FADH2, EC 1.14.14.9
   FADH2 + O2 + 4-Hydroxyphenylacetate => FAD + H2O + 3-4-Dihydroxyphenylacetate  (cytosol)

2. 3 4 dihydroxyphenylacetate 2 3 dioxygenase, EC 1.13.11.15
   O2 + 3-4-Dihydroxyphenylacetate => H+ + 2-Hydroxy-5-carboxymethylmuconate-Semialdehyde  (cytosol)
   Genes: WP_023175845.1

3. 5 carboxymethyl 2 hydroxymuconate delta isomerase, EC 5.3.3.10
   5-Carboxymethyl-2-hydroxymuconate => 5-Carboxy-2-oxohept-3-enedioate  (cytosol)

4. 5 carboxy 2 oxohept 3 enedioate decarboxylation
   H+ + 5-Carboxy-2-oxohept-3-enedioate => CO2 + 2-Hydroxyhepta-2-4-dienedioate  (cytosol)
   Genes: WP_023175516.1